L-isoleucine biosynthesis in Camellia sinensis var. sinensis

Class: Amino-acid biosynthesis. Proteins placed by automatic annotation (unreviewed entries).

Sub-pathway: 2-oxobutanoate from L-threonine
Step 1 of 1: threonine ammonia-lyase (EC 4.3.1.19). Genes: TEA_025086 (A0A4V3WN11)
  L-threonine = 2-oxobutanoate + NH4(+) [RHEA:22108]

Sub-pathway: L-isoleucine from 2-oxobutanoate
Step 1 of 4: acetolactate synthase (EC 2.2.1.6). Genes: TEA_029906 (A0A4S4CWV2)
  2 pyruvate + H(+) = (2S)-2-acetolactate + CO2 [RHEA:25249]
Step 2 of 4: ketol-acid reductoisomerase (NADP(+)) (EC 1.1.1.86); ketol-acid reductoisomerase [NAD(P)(+)] (EC 1.1.1.383). Genes: TEA_023878 (A0A4S4DXX5), TEA_012134 (A0A4S4EBS3), TEA_012543 (A0A4S4ENQ7)
  (2R)-2,3-dihydroxy-3-methylbutanoate + NADP(+) = (2S)-2-acetolactate + NADPH + H(+) [RHEA:22068]
  (2R,3R)-2,3-dihydroxy-3-methylpentanoate + NADP(+) = (S)-2-ethyl-2-hydroxy-3-oxobutanoate + NADPH + H(+) [RHEA:13493]

Not placed at a step:
Other members. Genes: TEA_024370 (A0A4S4DD45), TEA_024372 (A0A4S4DD92), TEA_022294 (A0A4S4DFL2), TEA_022295 (A0A4S4DGN9), TEA_027794 (A0A4S4EDH1), TEA_005363 (A0A4S4EME7), TEA_014776 (A0A4V3WPU0)
